MapMan bin: RNA processing > pre-mRNA splicing > spliceosome-associated non-snRNP MOS4-associated complex (MAC) > recruitment to spliceosome
Species: Glycine max
Database: MapMan bin assignment (PLAZA 5.0)
Identifier: 16.2.5.3
Parent bin: RNA processing > pre-mRNA splicing > spliceosome-associated non-snRNP MOS4-associated complex (MAC)
Child terms with annotated genes: RNA processing > pre-mRNA splicing > spliceosome-associated non-snRNP MOS4-associated complex (MAC) > recruitment to spliceosome > arginine methyltransferase (PRMT5/CAU1) (2)

RNA processing > pre-mRNA splicing > spliceosome-associated non-snRNP MOS4-associated complex (MAC) > recruitment to spliceosome > arginine methyltransferase (PRMT5/CAU1) (2):
- LOC100815240 (protein arginine N-methyltransferase 1.5)
- LOC100782245 (protein arginine N-methyltransferase 1.5)
